RNA biosynthesis > RNA polymerase II-dependent transcription > RNA polymerase-II assembly and nuclear import
Beta vulgaris, MapMan bin assignment (PLAZA 5.0)

Identifier: 15.3.1
Parent bin: RNA biosynthesis > RNA polymerase II-dependent transcription
Child terms with annotated genes: RNA biosynthesis > RNA polymerase II-dependent transcription > RNA polymerase-II assembly and nuclear import > assembly factor (RPAP3) (3); RNA biosynthesis > RNA polymerase II-dependent transcription > RNA polymerase-II assembly and nuclear import > nuclear import factor (RIMA) (1); RNA biosynthesis > RNA polymerase II-dependent transcription > RNA polymerase-II assembly and nuclear import > nuclear import factor (GPN1/QQT2) (1); RNA biosynthesis > RNA polymerase II-dependent transcription > RNA polymerase-II assembly and nuclear import > nuclear import factor (GPN2/QQT1) (1); RNA biosynthesis > RNA polymerase II-dependent transcription > RNA polymerase-II assembly and nuclear import > nuclear import factor (GPN3) (1)

RNA biosynthesis > RNA polymerase II-dependent transcription > RNA polymerase-II assembly and nuclear import > assembly factor (RPAP3) (3):
EL10Ac1g01661, EL10Ac3g04962, EL10Ac4g09460

RNA biosynthesis > RNA polymerase II-dependent transcription > RNA polymerase-II assembly and nuclear import > nuclear import factor (RIMA) (1):
EL10Ac4g09532

RNA biosynthesis > RNA polymerase II-dependent transcription > RNA polymerase-II assembly and nuclear import > nuclear import factor (GPN1/QQT2) (1):
EL10Ac7g16373

RNA biosynthesis > RNA polymerase II-dependent transcription > RNA polymerase-II assembly and nuclear import > nuclear import factor (GPN2/QQT1) (1):
EL10Ac1g02374

RNA biosynthesis > RNA polymerase II-dependent transcription > RNA polymerase-II assembly and nuclear import > nuclear import factor (GPN3) (1):
EL10Ac6g13986
